Selenocysteinyl-tRNA(Sec) biosynthesis in Aspergillus ruber CBS 135680

Class: Aminoacyl-tRNA biosynthesis. Proteins placed by automatic annotation (unreviewed entries).

Other members. Genes: EURHEDRAFT_516176 (A0A017SBE5), EURHEDRAFT_407508 (A0A017SRG3)
